Acarbose and validamycin biosynthesis - Rhizorhabdus wittichii RW1
KEGG pathway swi00525
Organism: Rhizorhabdus wittichii RW1 (Prokaryotes > Bacteria > Alphaproteobacteria > Rhizorhabdus)
Projected from a reference pathway through KEGG orthologs, so not all of it need apply to this organism.
Class: Metabolism > Biosynthesis of other secondary metabolites

Reactions
D-Glucose 1-phosphate => dTDP-glucose. dTTP + D-Glucose 1-phosphate <=> Diphosphate + dTDP-glucose (R02328, EC 2.7.7.24). Catalysed by glucose-1-phosphate thymidylyltransferase: Swit_4021.
dTDP-glucose => dTDP-4-oxo-6-deoxy-D-glucose. dTDP-glucose <=> dTDP-4-oxo-6-deoxy-D-glucose + H2O (R06513, EC 4.2.1.46). Catalysed by dTDP-glucose 4,6-dehydratase: Swit_4019.
